Adenosylcobalamin biosynthesis in Candidatus Enterovibrio escicola

Class: Cofactor biosynthesis. Proteins placed by automatic annotation (unreviewed entries).

Sub-pathway: precorrin-2 from uroporphyrinogen III
Step 1 of 1: uroporphyrinogen-III C-methyltransferase (EC 2.1.1.107); precorrin-2 dehydrogenase (EC 1.3.1.76); sirohydrochlorin ferrochelatase (EC 4.99.1.4). Genes: cysG (BTN49_2203, A0A2A5T1W4)
  uroporphyrinogen III + 2 S-adenosyl-L-methionine = precorrin-2 + 2 S-adenosyl-L-homocysteine + H(+) [RHEA:32459]
  precorrin-2 + NAD(+) = sirohydrochlorin + NADH + 2 H(+) [RHEA:15613]
  siroheme + 2 H(+) = sirohydrochlorin + Fe(2+) [RHEA:24360]
